# Protein homeostasis > proteolysis > serine-type peptidase activities > chloroplast Clp-type protease complex > non-proteolytic core component ClpR

Organism: Lupinus albus
Source: MapMan bin assignment (PLAZA 5.0)

Genes assigned to this bin (5):
Lalb_Chr06g0165201 Lalb_Chr18g0045741 Lalb_Chr09g0329811 Lalb_Chr02g0145041 Lalb_Chr05g0220941

Identifier: 19.4.2.9.2
Parent bin: Protein homeostasis > proteolysis > serine-type peptidase activities > chloroplast Clp-type protease complex
